Murein Biosynthesis in Pelodictyon phaeoclathratiforme BU 1
Subsystem of EMBL GEMs Pelodictyon phaeoclathratiforme BU 1, a genome-scale metabolic model of Pelodictyon phaeoclathratiforme BU 1. It holds 10 reactions and 5 genes.
The model file names no subsystems; reactions are grouped by the subsystem or pathway that their identifiers have in BiGG, VMH, KEGG or MetaCyc, so a group may be only a fragment of its pathway.

1. N-Acetylneuraminate pyruvate-lyase (ACNPLYS), EC 2.5.1.56
   N-Acetyl-D-mannosamine + H2O + Phosphoenolpyruvate -> N-Acetylneuraminate + Phosphate  (cytosol)
   Genes: WP_012507346.1

2. Murein D,D-carboxypeptidase (murein5p3p) (periplasm) (MDDCP5pp), EC 3.4.16.4
   H2O + Two linked disacharide pentapeptide and tripeptide murein units (uncrosslinked, middle of chain) -> D-Alanine + Two linked disacharide tetrapeptide and tripeptide murein units (uncrosslinked, middle of chain)  (periplasm)

3. Murein polymerizing transglycosylase (MPTG)
   2 Undecaprenyl-diphospho-N-acetylmuramoyl-(N-acetylglucosamine)-L-ala-D-glu-meso-2,6-diaminopimeloyl-D-ala-D-ala [cytosol] -> 2 H+ [cytosol] + 2 Undecaprenyl diphosphate [cytosol] + Two linked disacharide pentapeptide murein units (uncrosslinked, middle of chain) [periplasm]
   Genes: WP_012509276.1 or WP_012509510.1

4. Murein crosslinking transpeptidase 1A:(A2pm->D-ala) (periplasm) (MCTP1App)
   Two linked disacharide pentapeptide murein units (uncrosslinked, middle of chain) -> D-Alanine + Two disacharide linked murein units, pentapeptide crosslinked tetrapeptide (A2pm->D-ala) (middle of chain)  (periplasm)
   Genes: WP_012507647.1

5. Murein D,D-carboxypeptidase (murein5px4p) (periplasm) (MDDCP1pp), EC 3.4.16.4
   H2O + Two disacharide linked murein units, pentapeptide crosslinked tetrapeptide (A2pm->D-ala) (middle of chain) -> D-Alanine + Two disacharide linked murein units, tetrapeptide corsslinked tetrapeptide (A2pm->D-ala) (middle of chain)  (periplasm)

6. Murein crosslinking transpeptidase 1B:(A2pm->A2pm) (periplasm) (MCTP1Bpp)
   Two linked disacharide pentapeptide murein units (uncrosslinked, middle of chain) -> D-Alanyl-D-alanine + Two disacharide linked murein units, pentapeptide corsslinked tripeptide (A2pm->A2pm) (middle of chain)  (periplasm)
   Genes: WP_012507647.1

7. Murein L,D-carboxypeptidase (murein5px3p) (periplasm) (MLDCP3App), EC 3.4.17.13
   H2O + Two disacharide linked murein units, pentapeptide corsslinked tripeptide (A2pm->A2pm) (middle of chain) -> D-Alanyl-D-alanine + Two disacharide linked murein units, tripeptide crosslinked tripeptide (A2pm->A2pm) (middle of chain)  (periplasm)

8. Murein polymerizing transglycosylase 2 (three linked units) (MPTG2)
   Undecaprenyl-diphospho-N-acetylmuramoyl-(N-acetylglucosamine)-L-ala-D-glu-meso-2,6-diaminopimeloyl-D-ala-D-ala [cytosol] + Two linked disacharide pentapeptide murein units (uncrosslinked, middle of chain) [periplasm] -> H+ [cytosol] + Undecaprenyl diphosphate [cytosol] + Three linked disacharide pentapeptide murein units (uncrosslinked, middle of chain) [periplasm]
   Genes: WP_012509330.1

9. Murein crosslinking transpeptidase 1A:(A2pm->D-ala) (periplasm) (MCTP2App)
   Three linked disacharide pentapeptide murein units (uncrosslinked, middle of chain) -> 2 D-Alanine + Three disacharide linked murein units (pentapeptide crosslinked tetrapeptide (A2pm->D-ala) tetrapeptide corsslinked tetrapeptide (A2pm->D-ala)) (middle of chain)  (periplasm)
   Genes: WP_012507647.1

10. Murein D,D-carboxypeptidase (murein5px4px4p) (periplasm) (MDDCP2pp), EC 3.4.16.4
   H2O + Three disacharide linked murein units (pentapeptide crosslinked tetrapeptide (A2pm->D-ala) tetrapeptide corsslinked tetrapeptide (A2pm->D-ala)) (middle of chain) -> D-Alanine + Three disacharide linked murein units (tetrapeptide crosslinked tetrapeptide (A2pm->D-ala) & tetrapeptide corsslinked tetrapeptide (A2pm->D-ala)) (middle of chain)  (periplasm)